One subsystem of EMBL GEMs Deinococcus gobiensis I 0, a genome-scale metabolic model of Deinococcus gobiensis I 0: 10 reactions and 8 genes.
The model file names no subsystems; reactions are grouped by the subsystem or pathway that their identifiers have in BiGG, VMH, KEGG or MetaCyc, so a group may be only a fragment of its pathway.

1. 3  nucleotidase  3  AMP, EC 3.1.3.6
   H2O + 3'-AMP -> Adenosine + Phosphate  (cytosol)
   Genes: WP_043801114.1

2. 3  nucleotidase  3  UMP, EC 3.1.3.6
   H2O + 3'-UMP -> Phosphate + Uridine  (cytosol)
   Genes: WP_043801114.1

3. 3  nucleotidase  3  cMP, EC 3.1.3.6
   H2O + 3'-cmp -> Cytidine + Phosphate  (cytosol)
   Genes: WP_043801114.1

4. 3  nucleotidase  guanosine 3  phosphate, EC 3.1.3.6
   H2O + 3'-GMP -> Guanosine + Phosphate  (cytosol)
   Genes: WP_043801114.1

5. Deoxycytidine kinase, EC 2.7.1.145, 2.7.1.213, 2.7.1.74
   ATP + Deoxycytidine -> ADP + DCMP + H+  (cytosol)
   Genes: WP_014683591.1

6. Deoxyinosine kinase
   ATP + Deoxyinosine -> ADP + DIMP  (cytosol)
   Genes: WP_043800453.1

7. NAD kinase  dTTP, EC 2.7.1.23
   DTTP + Nicotinamide adenine dinucleotide -> DTDP + H+ + Nicotinamide adenine dinucleotide phosphate  (cytosol)

8. Phosphoribosylformylglycinamidine synthase, EC 6.3.5.3
   ATP + N2-Formyl-N1-(5-phospho-D-ribosyl)glycinamide + L-Glutamine + H2O -> ADP + 2-(Formamido)-N1-(5-phospho-D-ribosyl)acetamidine + L-Glutamate + 2 H+ + Phosphate  (cytosol)
   Genes: WP_014686268.1 and WP_043802667.1 and WP_085961090.1

9. Phosphoribosylaminoimidazole synthetase, EC 6.3.3.1
   ATP + 2-(Formamido)-N1-(5-phospho-D-ribosyl)acetamidine -> ADP + 5-amino-1-(5-phospho-D-ribosyl)imidazole + H+ + Phosphate  (cytosol)
   Genes: WP_083847278.1

10. Uricase, EC 1.7.3.3
   2 H2O + O2 + Urate -> Allantoin + CO2 + Hydrogen peroxide  (cytosol)
   Genes: WP_083847380.1

Subsystem: Nucleotides and nucleic acids